Pathway: RNA degradation - Rhizobium johnstonii
KEGG pathway rle03018
Organism: Rhizobium johnstonii (Prokaryotes > Bacteria > Alphaproteobacteria > Rhizobium)
Derived from the reference map by orthology, which does not show that the pathway is active here.
Class: Genetic Information Processing > Folding, sorting and degradation

The correct processing, quality control and turnover of cellular RNA molecules are critical to many aspects in the expression of genetic information. In eukaryotes, two major pathways of mRNA decay exist and both pathways are initiated by poly(A) shortening of the mRNA. In the 5' to 3' pathway, this is followed by decapping which then permits the 5' to 3' exonucleolytic degradation of transcripts. In the 3' to 5' pathway, the exosome, a large multisubunit complex, plays a key role. The exosome exists in archaeal cells, too. In bacteria, endoribonuclease E, a key enzyme involved in RNA decay and processing, organizes a protein complex called degradosome. RNase E or R interacts with the phosphate-dependent exoribonuclease polynucleotide phosphorylase, DEAD-box helicases, and additional factors in the RNA-degrading complex.

[Genes]
* RL4694: putative (di)nucleoside polyphosphate hydrolase [K08311; EC 3.6.1.-]
* RL1741: putative ribonuclease [K08300; EC 3.1.26.12]
* eno (RL2239): putative enolase [K01689; EC 4.2.1.11]
* pnp (RL0120): putative Polynribonucleotide nucleotidyltransferase (Polynucleotide phosphorylase) (PNPase) [K00962; EC 2.7.7.8]
* RL3597: putative DEAD box ATP-dependent RNA helicase protein [K11927; EC 5.6.2.7]
* rnr (RL1734): putative ribonuclease R [K12573; EC 3.1.13.1]
* deaD (RL2505): putative cold-shock DEAD-box protein A (ATP-dependent RNA helicase DEAD) [K05592; EC 5.6.2.7]
* recQ (RL3407): putative ATP-dependent DNA helicase RecQ [K03654; EC 5.6.2.4]
* rho (RL4740): putative transcription termination factor rho [K03628]
* RL1716: putative beta-lactamase family protein [K12574; EC 3.1.-.-]
* dnaK (RL0152): putative heat shock chaperone protein [K04043]
* groLp12 (pRL120642): putative 60 kDa chaperonin [K04077; EC 5.6.1.7]
* groLch2 (RL1412): putative 60 kda chaperonin 5 (GroEL protein 5) [K04077; EC 5.6.1.7]
* groLch1 (RL0883): putative 60 kda chaperonin (protein cpn60) [K04077; EC 5.6.1.7]
* hfq (RL2284): putative host factor protein [K03666]
* ppk (RL1599): putative polyphosphate kinase [K00937; EC 2.7.4.1]
* RL0539: conserved hypothetical protein [K22468; EC 2.7.4.34]
* pRL100445: conserved hypothetical protein [K22468; EC 2.7.4.34]
* RL2867: conserved hypothetical protein [K22468; EC 2.7.4.34]
* papS (RL3496): putative poly(A) polymerase [K00970; EC 2.7.7.19]
